Alanine, aspartate and glutamate metabolism in unclassified RF39 Mollicutes (metagenomic species pangenome msp_1370)
Subsystem of Gut microbiome atlas model msp_1370, a genome-scale metabolic model of unclassified RF39 Mollicutes (metagenomic species pangenome msp_1370). It holds 8 reactions.
The model file names no subsystems; reactions are grouped by the subsystem or pathway that their identifiers have in BiGG, VMH, KEGG or MetaCyc, so a group may be only a fragment of its pathway.

1. L-Glutamine:D-fructose-6-phosphate aminotransferase (hexose, EC 2.6.1.16
   L-Glutamine + D-fructose-6-phosphate => L-Glutamate + D-Glucosamine phosphate  (cytosol)

2. L-Glutamate 1-carboxy-lyase, EC 4.1.1.15, 4.1.1.19
   L-Glutamate + H+ => CO2 + GABA  (cytosol)

3. 4-Aminobutanoate:2-oxoglutarate aminotransferase, EC 2.6.1.19
   2-Oxoglutarate + GABA <=> L-Glutamate + 4-Oxobutanoate  (cytosol)

4. Succinate-semialdehyde:NAD+ oxidoreductase, EC 1.2.1.16, 1.2.1.24
   H2O + NAD + 4-Oxobutanoate => NADH + Succinate + 2 H+  (cytosol)

5. Succinate-semialdehyde:NADP+ oxidoreductase, EC 1.2.1.16
   H2O + NADP + 4-Oxobutanoate => NADPH + Succinate + 2 H+  (cytosol)

6. L-Aspartic acid:oxygen oxidoreductase (deaminating), EC 1.4.3.2, 1.4.3.16
   H2O + O2 + L-Aspartate => NH3 + H2O2 + Oxaloacetate  (cytosol)

7. L-Asparagine amidohydrolase, EC 3.5.1.1, 3.5.1.38
   H2O + L-Asparagine => NH3 + L-Aspartate  (cytosol)

8. L-aspartate:L-glutamine amido-ligase (AMP-forming), EC 6.3.5.4
   H2O + ATP + L-Aspartate + L-Glutamine => PPi + AMP + L-Glutamate + L-Asparagine  (cytosol)